Organism: Nakamurella alba. Proteins placed by automatic annotation (unreviewed entries).

Sub-pathway: sn-glycerol 3-phosphate from glycerol
Step 1 of 1: glycerol kinase (EC 2.7.1.30). Genes: glpK (GIS00_21290, A0A7K1FQP5), glpK (GIS00_21305, A0A7K1FQQ4)
  glycerol + ATP = sn-glycerol 3-phosphate + ADP + H(+) [RHEA:21644]

Pathway: glycerol degradation via glycerol kinase pathway (polyol metabolism) in Nakamurella alba.
